Organism: Saccharomyces cerevisiae S288C
Source: YeastCyc 27.5
This pathway was predicted computationally in this organism.

Reaction steps:
1. glycerol + ATP => H+ + sn-glycerol 3-phosphate + ADP (EC 2.7.1.30)
   enzyme: glycerol kinase, encoded by GUT1 (YHL032C)
2. ubiquinone-6 + sn-glycerol 3-phosphate [in] => ubiquinol-6 + glycerone phosphate [in] (EC 1.1.5.3)
   enzyme: glycerol-3-phosphate dehydrogenase, encoded by GUT2 (YIL155C)

Genes (2): GUT1, GUT2

This is the pathway glycerol degradation I

Identifier: PWY-4261-YEAST
Pathway class: Fatty Acid and Lipid Degradation; Glycerol Degradation
Linked pathways: glycerone phosphate -> Glycolysis
Evidence: computational
